Protein lipoylation via endogenous pathway in Pongo abelii

Class: Protein modification. Proteins placed by automatic annotation (unreviewed entries).

Sub-pathway: protein N(6)-(lipoyl)lysine from octanoyl-[acyl-carrier-protein]
Step 1 of 2: lipoyl(octanoyl) transferase (EC 2.3.1.181). Genes: LIPT2 (H2NEM9)
  octanoyl-[ACP] + L-lysyl-[protein] = N(6)-octanoyl-L-lysyl-[protein] + holo-[ACP] + H(+) [RHEA:17665]
Step 2 of 2: lipoyl synthase (EC 2.8.1.8). Genes: LIAS (H2PD48)
  [[Fe-S] cluster scaffold protein carrying a second [4Fe-4S](2+) cluster] + N(6)-octanoyl-L-lysyl-[protein] + 2 oxidized [2Fe-2S]-[ferredoxin] + 2 S-adenosyl-L-methionine + 4 H(+) = [[Fe-S] cluster scaffold protein] + N(6)-[(R)-dihydrolipoyl]-L-lysyl-[protein] + 4 Fe(3+) + 2 hydrogen sulfide + 2 5'-deoxyadenosine + 2 L-methionine + 2 reduced [2Fe-2S]-[ferredoxin] [RHEA:16585]
